Organism: Mus musculus (translated from human by orthology)

Regulation collected from pathway and interaction resources:
1. Foxp3 (Forkhead box protein P3) regulates transcription of [this gene product] [HTRIdb; PMID 20554955]

Target: Or4d2
Identifier: Q5SW49